L-valine biosynthesis in Kosakonia oryziphila

Class: Amino-acid biosynthesis. Proteins placed by automatic annotation (unreviewed entries).

Sub-pathway: L-valine from pyruvate
Step 1 of 4: acetolactate synthase (EC 2.2.1.6). Genes: GA0061070_1001153 (A0A1C3Z3U7), GA0061070_1001154 (A0A1C3Z3W7), GA0061070_101053 (A0A1C4C7M6), GA0061070_101054 (A0A1C4C7P6), GA0061070_10197 (A0A1C4DWL0)
  2 pyruvate + H(+) = (2S)-2-acetolactate + CO2 [RHEA:25249]
Step 2 of 4: ketol-acid reductoisomerase (NADP(+)) (EC 1.1.1.86); ketol-acid reductoisomerase [NAD(P)(+)] (EC 1.1.1.383). Genes: ilvC (GA0061070_101913, A0A1C4DWX4)
  (2R)-2,3-dihydroxy-3-methylbutanoate + NADP(+) = (2S)-2-acetolactate + NADPH + H(+) [RHEA:22068]
  (2R,3R)-2,3-dihydroxy-3-methylpentanoate + NADP(+) = (S)-2-ethyl-2-hydroxy-3-oxobutanoate + NADPH + H(+) [RHEA:13493]
Step 3 of 4: dihydroxy-acid dehydratase (EC 4.2.1.9). Genes: ilvD (GA0061070_101910, A0A1C4DWY1)
  (2R,3R)-2,3-dihydroxy-3-methylpentanoate = (S)-3-methyl-2-oxopentanoate + H2O [RHEA:27694]
  (2R)-2,3-dihydroxy-3-methylbutanoate = 3-methyl-2-oxobutanoate + H2O [RHEA:24809]
Step 4 of 4: branched-chain-amino-acid transaminase (EC 2.6.1.42). Genes: ilvE (GA0061070_10199, A0A1C4DWS9)
  L-valine + 2-oxoglutarate = 3-methyl-2-oxobutanoate + L-glutamate [RHEA:24813]
  L-leucine + 2-oxoglutarate = 4-methyl-2-oxopentanoate + L-glutamate [RHEA:18321]
  L-isoleucine + 2-oxoglutarate = (S)-3-methyl-2-oxopentanoate + L-glutamate [RHEA:24801]
